# Valine, leucine and isoleucine degradation - Pseudomonas xantholysinigenes
KEGG pathway pxn00280
Organism: Pseudomonas xantholysinigenes (Prokaryotes > Bacteria > other Gammaproteobacteria > Pseudomonas)
Derived from the reference map by orthology, which does not show that the pathway is active here.
Class: Metabolism > Amino acid metabolism

Leucine degradation, leucine => acetoacetate + acetyl-CoA (module M00036, complete in this genome)
1) L-Leucine <=> 4-Methyl-2-oxopentanoate. L-Leucine + 2-Oxoglutarate <=> 4-Methyl-2-oxopentanoate + L-Glutamate (R01090, EC 2.6.1.42). Catalysed by branched-chain amino acid aminotransferase: HU772_014175.
2) 4-Methyl-2-oxopentanoate + Enzyme N6-(lipoyl)lysine => [Dihydrolipoyllysine-residue (2-methylpropanoyl)transferase] S-(3-methylbutanoyl)dihydrolipoyllysine. 4-Methyl-2-oxopentanoate + Thiamin diphosphate <=> 3-Methyl-1-hydroxybutyl-ThPP + CO2 (R07601, EC 1.2.4.4). Catalysed by 2-oxoisovalerate dehydrogenase E1 component subunit alpha: HU772_017370; 2-oxoisovalerate dehydrogenase E1 component subunit beta: HU772_017375. Then: 3-Methyl-1-hydroxybutyl-ThPP + Enzyme N6-(lipoyl)lysine <=> [Dihydrolipoyllysine-residue (2-methylpropanoyl)transferase] S-(3-methylbutanoyl)dihydrolipoyllysine + Thiamin diphosphate (R07602, EC 1.2.4.4). Catalysed by 2-oxoisovalerate dehydrogenase E1 component subunit alpha: HU772_017370; 2-oxoisovalerate dehydrogenase E1 component subunit beta: HU772_017375.
3) [Dihydrolipoyllysine-residue (2-methylpropanoyl)transferase] S-(3-methylbutanoyl)dihydrolipoyllysine => 3-Methylbutanoyl-CoA + Enzyme N6-(dihydrolipoyl)lysine. 3-Methylbutanoyl-CoA + Enzyme N6-(dihydrolipoyl)lysine <=> CoA + [Dihydrolipoyllysine-residue (2-methylpropanoyl)transferase] S-(3-methylbutanoyl)dihydrolipoyllysine (R04097, EC 2.3.1.168). Catalysed by 2-oxoisovalerate dehydrogenase E2 component (dihydrolipoyl transacylase): HU772_017380.
4) Enzyme N6-(dihydrolipoyl)lysine => Enzyme N6-(lipoyl)lysine. Enzyme N6-(dihydrolipoyl)lysine + NAD+ <=> Enzyme N6-(lipoyl)lysine + NADH + H+ (R07618, EC 1.8.1.4). Catalysed by dihydrolipoyl dehydrogenase: lpdA (HU772_016360), lpdA (HU772_017385), lpdA (HU772_024755).
5) From the product of step 3: 3-Methylbutanoyl-CoA => 3-Methylcrotonyl-CoA. 3-Methylbutanoyl-CoA + FAD <=> 3-Methylcrotonyl-CoA + FADH2 (R04095, EC 1.3.8.4, 1.3.8.7). Catalysed by acyl-CoA dehydrogenase: HU772_014710; isovaleryl-CoA dehydrogenase: HU772_009150.
6) 3-Methylcrotonyl-CoA => 3-Methylglutaconyl-CoA. ATP + 3-Methylcrotonyl-CoA + HCO3- <=> ADP + Orthophosphate + 3-Methylglutaconyl-CoA (R04138, EC 6.4.1.4). Catalysed by 3-methylcrotonyl-CoA carboxylase alpha subunit: HU772_009135; 3-methylcrotonyl-CoA carboxylase beta subunit: HU772_009145.
7) 3-Methylglutaconyl-CoA <=> (S)-3-Hydroxy-3-methylglutaryl-CoA. (S)-3-Hydroxy-3-methylglutaryl-CoA <=> 3-Methylglutaconyl-CoA + H2O (R02085, EC 4.2.1.18). Catalysed by methylglutaconyl-CoA hydratase: HU772_009140.
8) (S)-3-Hydroxy-3-methylglutaryl-CoA => Acetoacetate. (S)-3-Hydroxy-3-methylglutaryl-CoA <=> Acetyl-CoA + Acetoacetate (R01360, EC 4.1.3.4). Catalysed by hydroxymethylglutaryl-CoA lyase: HU772_013085.

Further reactions
  (S)-Methylmalonyl-CoA <=> (R)-Methylmalonyl-CoA. (R)-Methylmalonyl-CoA <=> (S)-Methylmalonyl-CoA (R02765, EC 5.1.99.1). Catalysed by methylmalonyl-CoA/ethylmalonyl-CoA epimerase: HU772_009700.
  L-Leucine <=> 4-Methyl-2-oxopentanoate. L-Leucine + H2O + NAD+ <=> 4-Methyl-2-oxopentanoate + Ammonia + NADH + H+ (R01088, EC 1.4.1.9). Catalysed by leucine dehydrogenase: HU772_004135.
  3-Methyl-2-oxobutanoic acid + Thiamin diphosphate => 2-Methyl-1-hydroxypropyl-ThPP. 3-Methyl-2-oxobutanoic acid + Thiamin diphosphate <=> 2-Methyl-1-hydroxypropyl-ThPP + CO2 (R07599, EC 1.2.4.4). Catalysed by 2-oxoisovalerate dehydrogenase E1 component subunit alpha: HU772_017370; 2-oxoisovalerate dehydrogenase E1 component subunit beta: HU772_017375.
  2-Methyl-1-hydroxypropyl-ThPP + Enzyme N6-(lipoyl)lysine <=> [Dihydrolipoyllysine-residue (2-methylpropanoyl)transferase] S-(2-methylpropanoyl)dihydrolipoyllysine + Thiamin diphosphate (R07600, EC 1.2.4.4). Catalysed by 2-oxoisovalerate dehydrogenase E1 component subunit alpha: HU772_017370; 2-oxoisovalerate dehydrogenase E1 component subunit beta: HU772_017375.
  (S)-3-Methyl-2-oxopentanoic acid + Thiamin diphosphate => 2-Methyl-1-hydroxybutyl-ThPP. (S)-3-Methyl-2-oxopentanoic acid + Thiamin diphosphate <=> 2-Methyl-1-hydroxybutyl-ThPP + CO2 (R07603, EC 1.2.4.4). Catalysed by 2-oxoisovalerate dehydrogenase E1 component subunit alpha: HU772_017370; 2-oxoisovalerate dehydrogenase E1 component subunit beta: HU772_017375.
  Enzyme N6-(lipoyl)lysine + 2-Methyl-1-hydroxybutyl-ThPP => [Dihydrolipoyllysine-residue (2-methylpropanoyl)transferase] S-(2-methylbutanoyl)dihydrolipoyllysine + Thiamin diphosphate. 2-Methyl-1-hydroxybutyl-ThPP + Enzyme N6-(lipoyl)lysine <=> [Dihydrolipoyllysine-residue (2-methylpropanoyl)transferase] S-(2-methylbutanoyl)dihydrolipoyllysine + Thiamin diphosphate (R07604, EC 1.2.4.4). Catalysed by 2-oxoisovalerate dehydrogenase E1 component subunit alpha: HU772_017370; 2-oxoisovalerate dehydrogenase E1 component subunit beta: HU772_017375.
  [Dihydrolipoyllysine-residue (2-methylpropanoyl)transferase] S-(2-methylbutanoyl)dihydrolipoyllysine => (S)-2-Methylbutanoyl-CoA + Enzyme N6-(dihydrolipoyl)lysine. (S)-2-Methylbutanoyl-CoA + Enzyme N6-(dihydrolipoyl)lysine <=> CoA + [Dihydrolipoyllysine-residue (2-methylpropanoyl)transferase] S-(2-methylbutanoyl)dihydrolipoyllysine (R03174, EC 2.3.1.168). Catalysed by 2-oxoisovalerate dehydrogenase E2 component (dihydrolipoyl transacylase): HU772_017380.
  (S)-2-Methylbutanoyl-CoA => 2-Methylbut-2-enoyl-CoA. (S)-2-Methylbutanoyl-CoA + Acceptor <=> 2-Methylbut-2-enoyl-CoA + Reduced acceptor (R03172, EC 1.3.8.1, 1.3.8.7). Catalysed by butyryl-CoA dehydrogenase: HU772_015975; acyl-CoA dehydrogenase: HU772_014710.
  2-Methylbut-2-enoyl-CoA => (2S,3S)-3-Hydroxy-2-methylbutanoyl-CoA. (2S,3S)-3-Hydroxy-2-methylbutanoyl-CoA <=> 2-Methylbut-2-enoyl-CoA + H2O (R04204, EC 4.2.1.17). Catalysed by enoyl-CoA hydratase: HU772_012545, HU772_015970; 3-hydroxyacyl-CoA dehydrogenase / enoyl-CoA hydratase / 3-hydroxybutyryl-CoA epimerase / enoyl-CoA isomerase: fadB (HU772_008270).
  (2S,3S)-3-Hydroxy-2-methylbutanoyl-CoA <=> 2-Methylacetoacetyl-CoA. (2S,3S)-3-Hydroxy-2-methylbutanoyl-CoA + NAD+ <=> 2-Methylacetoacetyl-CoA + NADH + H+ (R04203, EC 1.1.1.35). Catalysed by 3-hydroxyacyl-CoA dehydrogenase / enoyl-CoA hydratase / 3-hydroxybutyryl-CoA epimerase / enoyl-CoA isomerase: fadB.
  2-Methylacetoacetyl-CoA => Propanoyl-CoA + Acetyl-CoA. Propanoyl-CoA + Acetyl-CoA <=> CoA + 2-Methylacetoacetyl-CoA (R00927, EC 2.3.1.16). Catalysed by acetyl-CoA acyltransferase: fadA (HU772_008275).
  Acetyl-CoA <=> Acetoacetyl-CoA. 2 Acetyl-CoA <=> CoA + Acetoacetyl-CoA (R00238, EC 2.3.1.16, 2.3.1.9). Catalysed by acetyl-CoA C-acetyltransferase: HU772_013845, HU772_014530, HU772_015980, HU772_021725, HU772_003985; acetyl-CoA acyltransferase: fadA.
  [Dihydrolipoyllysine-residue (2-methylpropanoyl)transferase] S-(2-methylpropanoyl)dihydrolipoyllysine => 2-Methylpropanoyl-CoA + Enzyme N6-(dihydrolipoyl)lysine. 2-Methylpropanoyl-CoA + Enzyme N6-(dihydrolipoyl)lysine <=> CoA + [Dihydrolipoyllysine-residue (2-methylpropanoyl)transferase] S-(2-methylpropanoyl)dihydrolipoyllysine (R02662, EC 2.3.1.168). Catalysed by 2-oxoisovalerate dehydrogenase E2 component (dihydrolipoyl transacylase): HU772_017380.
  2-Methylpropanoyl-CoA => 2-Methylprop-2-enoyl-CoA. 2-Methylpropanoyl-CoA + Acceptor <=> 2-Methylprop-2-enoyl-CoA + Reduced acceptor (R02661, EC 1.3.8.1, 1.3.8.7). Catalysed by butyryl-CoA dehydrogenase: HU772_015975; acyl-CoA dehydrogenase: HU772_014710.
  2-Methylprop-2-enoyl-CoA => (S)-3-Hydroxyisobutyryl-CoA. 2-Methylprop-2-enoyl-CoA + H2O <=> (S)-3-Hydroxyisobutyryl-CoA (R04224, EC 4.2.1.17). Catalysed by enoyl-CoA hydratase: HU772_012545, HU772_015970; 3-hydroxyacyl-CoA dehydrogenase / enoyl-CoA hydratase / 3-hydroxybutyryl-CoA epimerase / enoyl-CoA isomerase: fadB.
  (S)-3-Hydroxyisobutyrate <=> (S)-Methylmalonate semialdehyde. (S)-3-Hydroxyisobutyrate + NAD+ <=> (S)-Methylmalonate semialdehyde + NADH + H+ (R05066, EC 1.1.1.31). Catalysed by 3-hydroxyisobutyrate dehydrogenase: mmsB (HU772_021580).
  3-Methylcrotonyl-CoA <=> 3-Hydroxyisovaleryl-CoA. 3-Hydroxyisovaleryl-CoA <=> 3-Methylcrotonyl-CoA + H2O (R04137, EC 4.2.1.17). Catalysed by enoyl-CoA hydratase: HU772_012545, HU772_015970; 3-hydroxyacyl-CoA dehydrogenase / enoyl-CoA hydratase / 3-hydroxybutyryl-CoA epimerase / enoyl-CoA isomerase: fadB.
  Acetoacetate <=> Acetoacetyl-CoA. Succinyl-CoA + Acetoacetate <=> Succinate + Acetoacetyl-CoA (R00410, EC 2.8.3.5). Catalysed by 3-oxoacid CoA-transferase subunit A: HU772_011150; 3-oxoacid CoA-transferase subunit B: HU772_011155.
  Acetoacetate => Acetoacetyl-CoA. ATP + Acetoacetate + CoA <=> AMP + Diphosphate + Acetoacetyl-CoA (R01357, EC 6.2.1.16). Catalysed by acetoacetyl-CoA synthetase: HU772_011685.
  L-Valine <=> 3-Methyl-2-oxobutanoic acid. L-Valine + 2-Oxoglutarate <=> 3-Methyl-2-oxobutanoic acid + L-Glutamate (R01214, EC 2.6.1.42). Catalysed by branched-chain amino acid aminotransferase: HU772_014175.
  L-Valine <=> 3-Methyl-2-oxobutanoic acid. L-Valine + H2O + NAD+ <=> 3-Methyl-2-oxobutanoic acid + Ammonia + NADH + H+ (R01434, EC 1.4.1.9). Catalysed by leucine dehydrogenase: HU772_004135.
  2-Methyl-3-oxopropanoate => Propanoyl-CoA. 2-Methyl-3-oxopropanoate + CoA + NAD+ <=> Propanoyl-CoA + CO2 + NADH + H+ (R00922, EC 1.2.1.27). Catalysed by malonate-semialdehyde dehydrogenase (acetylating) / methylmalonate-semialdehyde dehydrogenase: HU772_021585, HU772_021650.
  L-Isoleucine <=> (S)-3-Methyl-2-oxopentanoic acid. L-Isoleucine + 2-Oxoglutarate <=> (S)-3-Methyl-2-oxopentanoic acid + L-Glutamate (R02199, EC 2.6.1.42). Catalysed by branched-chain amino acid aminotransferase: HU772_014175.
  L-3-Aminoisobutanoate <=> (S)-Methylmalonate semialdehyde. L-Alanine + (S)-Methylmalonate semialdehyde <=> Pyruvate + L-3-Aminoisobutanoate (R04187, EC 2.6.1.18). Catalysed by beta-alanine--pyruvate transaminase: HU772_021655.

Compounds on the reference map, across all species
Acetyl-CoA; Thiamin diphosphate; Succinyl-CoA; Propanoyl-CoA; L-Leucine; 3-Methyl-2-oxobutanoic acid; Acetoacetate; L-Valine; 4-Methyl-2-oxopentanoate; Acetoacetyl-CoA; 2-Methyl-3-oxopropanoate; (S)-3-Hydroxy-3-methylglutaryl-CoA; L-Isoleucine; 2-Methylpropanoyl-CoA; (S)-3-Methyl-2-oxopentanoic acid; (S)-Methylmalonyl-CoA; (R)-3-Amino-2-methylpropanoate; (R)-Methylmalonyl-CoA; Methylmalonate; 3-Methylbutanoyl-CoA; 3-Methylcrotonyl-CoA; 3-Methylglutaconyl-CoA; L-3-Aminoisobutanoate; 2-Methylacetoacetyl-CoA; 2-Methylbut-2-enoyl-CoA; 2-Methylprop-2-enoyl-CoA; (2S,3S)-3-Hydroxy-2-methylbutanoyl-CoA; Branched chain fatty acid; 3-Hydroxyisovaleryl-CoA; (S)-3-Hydroxyisobutyryl-CoA; (S)-3-Hydroxyisobutyrate; (S)-Methylmalonate semialdehyde; Enzyme N6-(lipoyl)lysine; Enzyme N6-(dihydrolipoyl)lysine; 3-Methyl-1-hydroxybutyl-ThPP; [Dihydrolipoyllysine-residue (2-methylpropanoyl)transferase] S-(3-methylbutanoyl)dihydrolipoyllysine; 2-Methyl-1-hydroxypropyl-ThPP; [Dihydrolipoyllysine-residue (2-methylpropanoyl)transferase] S-(2-methylpropanoyl)dihydrolipoyllysine; 2-Methyl-1-hydroxybutyl-ThPP; [Dihydrolipoyllysine-residue (2-methylpropanoyl)transferase] S-(2-methylbutanoyl)dihydrolipoyllysine; (S)-2-Methylbutanoyl-CoA; 3-Hydroxyisovalerate

Modules complete in this genome
  Leucine degradation, leucine => acetoacetate + acetyl-CoA (M00036)

Related pathways
  Citrate cycle (TCA cycle); Pyrimidine metabolism; Valine, leucine and isoleucine biosynthesis; Propanoate metabolism; Terpenoid backbone biosynthesis
